Oxidative phosphorylation in Eolophus roseicapilla

Class: Energy metabolism. Proteins placed by automatic annotation (unreviewed entries).

Other members. Genes: Cox6a1 (EOLROS_R00105, A0A851X9D8), Cox5a (EOLROS_R08931, A0A851XPB5), Cox7b (EOLROS_R03726, A0A851XUI5), Cox4i1 (EOLROS_R12705, A0A851XYK6), Cox8a (EOLROS_R12496, A0A851Y1I2), Cox7c (EOLROS_R01450, A0A851YB10)
